One subsystem of EMBL GEMs Moorella mulderi DSM 14980, a genome-scale metabolic model of Moorella mulderi DSM 14980: 6 reactions and 3 genes.
The model file names no subsystems; reactions are grouped by the subsystem or pathway that their identifiers have in BiGG, VMH, KEGG or MetaCyc, so a group may be only a fragment of its pathway.

1. 4 hydroxyphenylacetate 3 monooxygenase FADH2, EC 1.14.14.9
   FADH2 + O2 + 4-Hydroxyphenylacetate => FAD + H2O + 3-4-Dihydroxyphenylacetate  (cytosol)

2. 3 4 dihydroxyphenylacetate 2 3 dioxygenase, EC 1.13.11.15
   O2 + 3-4-Dihydroxyphenylacetate => H+ + 2-Hydroxy-5-carboxymethylmuconate-Semialdehyde  (cytosol)

3. 4 carboxy 2 hydroxymuconate 6 semialdehyde dehydrogenase, EC 1.2.1.60
   H2O + NAD+ + 2-Hydroxy-5-carboxymethylmuconate-Semialdehyde => 2 H+ + NADH + 5-Carboxymethyl-2-hydroxymuconate  (cytosol)

4. 5 carboxy 2 oxohept 3 enedioate decarboxylation
   H+ + 5-Carboxy-2-oxohept-3-enedioate => CO2 + 2-Hydroxyhepta-2-4-dienedioate  (cytosol)
   Genes: WP_062284794.1

5. 2hh24dd hydratase
   H2O + 2-Hydroxyhepta-2-4-dienedioate => 4-Hydroxy-2-ketopimelate  (cytosol)
   Genes: WP_062283415.1

6. 4h2kpi Lyase, EC 4.1.2.52
   4-Hydroxy-2-ketopimelate => Pyruvate + Succinic semialdehyde  (cytosol)
   Genes: WP_062284537.1

Genes: WP_062283415.1, WP_062284537.1, WP_062284794.1

Subsystem: 4 hydroxyphenylacetate catabolism